# Teichoic acid biosynthesis - Moritella marina
KEGG pathway mmaa00552
Organism: Moritella marina (Prokaryotes > Bacteria > other Gammaproteobacteria > Moritella)
The steps and any description are KEGG's general ones. This genome's genes are matched to them by orthology.
Only part of this genome's gene assignments is listed here.
Class: Metabolism > Glycan biosynthesis and metabolism

Teichoic acids (TAs) are a class of cell surface glycopolymers found in the cell wall of Gram-positive bacteria. They are anionic polymers consisting of glycerol phosphate (GroP) or ribitol phosphate (RboP) repeat units linked by phosphodiester bonds. There are two types of teichoic acids: wall teichoic acid (WTA), which is attached to peptidoglycan by a disaccharide linkage unit, and lipoteichoic acid (LTA), which is attached to the plasma membrane by the Glc-DAG anchor. The repat units of both WTA and LTA may further be modified by glycosyl residues and/or D-alanine esters, generating structural variations.

Reactions
  di-trans,poly-cis-Undecaprenyl diphosphate => di-trans,poly-cis-Undecaprenyl phosphate. di-trans,poly-cis-Undecaprenyl diphosphate + H2O <=> di-trans,poly-cis-Undecaprenyl phosphate + Orthophosphate (R05627, EC 3.6.1.27). Catalysed by undecaprenyl-diphosphatase: FR932_15150.
  UDP-D-glucose + 1,2-Diacyl-sn-glycerol => alpha-Glc-DAG. UDP-D-glucose + 1,2-Diacyl-sn-glycerol <=> UDP + alpha-Glc-DAG (R12902, EC 2.4.1.337). Catalysed by 1,2-diacylglycerol 3-alpha-glucosyltransferase: FR932_09105.
